Pathway: Tryptophan metabolism - Methylophaga marina
KEGG pathway mmaf00380
Organism: Methylophaga marina (Prokaryotes > Bacteria > other Gammaproteobacteria > Methylophaga)
Projected from a reference pathway through KEGG orthologs, so not all of it need apply to this organism.
Class: Metabolism > Amino acid metabolism

[Reactions]
- 3-Hydroxyanthranilate => Cinnavalininate. 2 3-Hydroxyanthranilate + 4 Oxygen <=> Cinnavalininate + 2 Superoxide + 2 Hydrogen peroxide + 2 H+ (R02670, EC 1.11.1.21, 1.11.1.6). Catalysed by catalase: GCM100_01740, katB (GCM100_09690), GCM100_25210; catalase-peroxidase: katG2 (GCM100_15750).
- 2-Oxoadipate => Glutaryl-CoA. 2-Oxoadipate + CoA + NAD+ <=> Glutaryl-CoA + CO2 + NADH + H+ (R01933, EC 1.2.1.-). Catalysed by dihydrolipoyl dehydrogenase: GCM100_09070, lpdA (GCM100_28590).
